MapMan bin: Solute transport > carrier-mediated transport > CDF superfamily
Species: Helianthus annuus
Database: MapMan bin assignment (PLAZA 5.0)
Identifier: 24.2.9
Parent bin: Solute transport > carrier-mediated transport
Child terms with annotated genes: Solute transport > carrier-mediated transport > CDF superfamily > CaCA family (39); Solute transport > carrier-mediated transport > CDF superfamily > CDF family (16)

Solute transport > carrier-mediated transport > CDF superfamily > CaCA family (39):
HanXRQChr04g0116791, HanXRQChr10g0304791, HanXRQChr13g0391251, HanXRQChr15g0494251, HanXRQChr02g0052481, HanXRQChr13g0391291, HanXRQChr06g0181501, HanXRQChr06g0181511, HanXRQChr09g0257471, HanXRQChr04g0094731, HanXRQChr11g0347021, HanXRQChr13g0398921, HanXRQChr14g0446401, HanXRQChr09g0261681, HanXRQChr12g0354401, HanXRQChr15g0494241, HanXRQChr13g0391261, HanXRQChr13g0413001, HanXRQChr10g0304741, HanXRQChr11g0347001, HanXRQChr01g0027431, HanXRQChr17g0544981, HanXRQChr11g0347011, HanXRQChr12g0372851, HanXRQChr13g0389121,
HanXRQChr14g0453651, HanXRQChr02g0052431, HanXRQChr04g0117161, HanXRQChr04g0094181, HanXRQChr10g0304781, HanXRQChr01g0006231, HanXRQChr15g0482191, HanXRQChr04g0117201, HanXRQChr04g0125991, HanXRQChr08g0213961, HanXRQChr10g0304751, HanXRQChr05g0135761, HanXRQChr17g0545001, HanXRQChr10g0306681

Solute transport > carrier-mediated transport > CDF superfamily > CDF family (16):
HanXRQChr01g0001661, HanXRQChr02g0056641, HanXRQChr03g0078131, HanXRQChr05g0132951, HanXRQChr05g0135331, HanXRQChr06g0166691, HanXRQChr09g0247671, HanXRQChr10g0292171, HanXRQChr10g0311461, HanXRQChr11g0321931, HanXRQChr13g0404201, HanXRQChr13g0408871, HanXRQChr13g0415721, HanXRQChr14g0438271, HanXRQChr15g0474321, HanXRQChr17g0534091
